# RNA processing > RNA surveillance > exosome complex > EXO9 core complex > component RRP40

Organism: Cardamine hirsuta
Source: MapMan bin assignment (PLAZA 5.0)

Genes assigned to this bin (2):
- CARHR059710
- CARHR240100

Identifier: 16.4.1.1.1
Parent bin: RNA processing > RNA surveillance > exosome complex > EXO9 core complex
